Ligand: COL1A2
Organism: Callithrix jacchus

Receptors in cell-cell communication lists:
1. CD44: listed by ConnectomeDB2025; inferred from the human pair; PMID 1730778
2. DDR2: listed by ConnectomeDB2025; inferred from the human pair; PMID 9659899, 9659900
3. ENSCJAG00000019860: listed by ConnectomeDB2025; inferred from the human pair; PMID 16440311, 9659899, 9659900
4. GP6: listed by ConnectomeDB2025; inferred from the human pair; PMID 10961879
5. ITGA1: listed by ConnectomeDB2025; inferred from the human pair; PMID 16043429
6. ITGA11: listed by ConnectomeDB2025; inferred from the human pair; PMID 10464311, 30632962
7. ITGA2: listed by ConnectomeDB2025; inferred from the human pair; PMID 16043429, 33026975
8. ITGB1: listed by ConnectomeDB2025; inferred from the human pair; PMID 10464311, 31987794
9. OSCAR: listed by ConnectomeDB2025; inferred from the human pair; PMID 21841309